A KEGG organism pathway
Organism: Acetobacter oryzifermentans (Prokaryotes > Bacteria > Alphaproteobacteria > Acetobacter)
Derived from the reference map by orthology, which does not show that the pathway is active here.
Only part of this genome's gene assignments is listed here.

[Reaction sequence 1]
(1) D-Fructose 6-phosphate <=> D-Mannose 6-phosphate. D-Mannose 6-phosphate <=> D-Fructose 6-phosphate (R00772, EC 5.3.1.8). Catalysed by mannose-1-phosphate guanylyltransferase / mannose-6-phosphate isomerase: cpsB (WG31_09620).
(2) D-Mannose 6-phosphate <=> D-Mannose 1-phosphate (R01818, EC 5.4.2.8). Catalysed by phosphomannomutase: WG31_06115.
(3) D-Mannose 1-phosphate => GDP-mannose. GTP + D-Mannose 1-phosphate <=> Diphosphate + GDP-mannose (R00885, EC 2.7.7.13). Catalysed by mannose-1-phosphate guanylyltransferase / mannose-6-phosphate isomerase: cpsB.

[Further reactions]
D-Fructose => D-Fructose 6-phosphate. ATP + D-Fructose <=> ADP + D-Fructose 6-phosphate (R00760, EC 2.7.1.4). Catalysed by fructokinase: WG31_07830.
D-Fructose 1,6-bisphosphate => D-Fructose 6-phosphate. D-Fructose 1,6-bisphosphate + H2O <=> D-Fructose 6-phosphate + Orthophosphate (R00762, EC 3.1.3.11). Catalysed by fructose-1,6-bisphosphatase II / sedoheptulose-1,7-bisphosphatase: glpX (WG31_10785).
D-Fructose 1,6-bisphosphate <=> D-Glyceraldehyde 3-phosphate. D-Fructose 1,6-bisphosphate <=> Glycerone phosphate + D-Glyceraldehyde 3-phosphate (R01068, EC 4.1.2.13). Catalysed by fructose-bisphosphate aldolase, class I: WG31_01335.
D-Glyceraldehyde 3-phosphate <=> Glycerone phosphate (R01015, EC 5.3.1.1). Catalysed by triosephosphate isomerase (TIM): WG31_06640.
D-Fructose 1-phosphate <=> Glycerone phosphate + D-Glyceraldehyde (R02568, EC 4.1.2.13). Catalysed by fructose-bisphosphate aldolase, class I: WG31_01335.
Mannitol <=> D-Fructose. Mannitol + NAD+ <=> D-Fructose + NADH + H+ (R00868, EC 1.1.1.67). Catalysed by mannitol 2-dehydrogenase: WG31_05670.

The pathway described above: Fructose and mannose metabolism - Acetobacter oryzifermentans
KEGG pathway asv00051
Class: Metabolism > Carbohydrate metabolism

[Modules complete in this genome]
GDP-Man biosynthesis, Fru-6P => GDP-Man (M01000)
